Vesicle trafficking > post-Golgi trafficking > clathrin coated vesicle (CCV) machinery > CCV accessory factor activities > clathrin assembly protein (AP180)
Lotus japonicus, MapMan bin assignment (PLAZA 5.0)

Identifier: 22.3.1.8.1
Parent bin: Vesicle trafficking > post-Golgi trafficking > clathrin coated vesicle (CCV) machinery > CCV accessory factor activities

Genes assigned to this bin (1):
- Lj6g0022252
